Organism: Magnolia biondii
Source: MapMan bin assignment (PLAZA 5.0)

Genes assigned to this bin (1):
- MBI18_g01899_MAGBIO

MapMan bin: Protein biosynthesis > ribosome biogenesis > large ribosomal subunit (LSU) > LSU processome > pre-60S ribosomal subunit nuclear export > NOC export complexes > component NOC3
Identifier: 17.1.2.2.2.1.3
Parent bin: Protein biosynthesis > ribosome biogenesis > large ribosomal subunit (LSU) > LSU processome > pre-60S ribosomal subunit nuclear export > NOC export complexes
